A KEGG organism pathway
Organism: Pseudomonas solani Sm006 (Prokaryotes > Bacteria > other Gammaproteobacteria > Pseudomonas)
The steps and any description are KEGG's general ones. This genome's genes are matched to them by orthology.

[Reaction sequence 1]
1) Chorismate <=> 4-Hydroxybenzoate. 4-Hydroxybenzoate + Pyruvate <=> Chorismate (R01302, EC 4.1.3.40). Catalysed by chorismate lyase: ubiC (PSm6_21500).
2) 4-Hydroxybenzoate + all-trans-Polyprenyl diphosphate => 4-Hydroxy-3-polyprenylbenzoate. all-trans-Polyprenyl diphosphate + 4-Hydroxybenzoate <=> 4-Hydroxy-3-polyprenylbenzoate + Diphosphate (R05000, EC 2.5.1.39). Catalysed by 4-hydroxybenzoate polyprenyltransferase: ubiA (PSm6_21490).
3) 4-Hydroxy-3-polyprenylbenzoate => 2-Polyprenylphenol. 2-Polyprenylphenol + CO2 <=> 4-Hydroxy-3-polyprenylbenzoate (R04985, EC 4.1.1.98). Catalysed by 4-hydroxy-3-polyprenylbenzoate decarboxylase: PSm6_22680; flavin prenyltransferase: ubiX_1 (PSm6_29110), ubiX_2 (PSm6_29990).
4) 2-Polyprenylphenol => 2-Polyprenyl-6-hydroxyphenol. 2-Polyprenylphenol + NADPH + H+ + Oxygen <=> 2-Polyprenyl-6-hydroxyphenol + NADP+ + H2O (R08768, EC 1.14.13.240). Catalysed by 2-polyprenylphenol 6-hydroxylase: PSm6_22880.
5) 2-Polyprenyl-6-hydroxyphenol => 2-Polyprenyl-6-methoxyphenol. 2-Polyprenyl-6-hydroxyphenol + S-Adenosyl-L-methionine <=> 2-Polyprenyl-6-methoxyphenol + S-Adenosyl-L-homocysteine (R08769, EC 2.1.1.222). Catalysed by 2-polyprenyl-6-hydroxyphenyl methylase / 3-demethylubiquinone-9 3-methyltransferase: ubiG (PSm6_37290).
6) 2-Polyprenyl-6-methoxyphenol => 2-Methoxy-6-all-trans-polyprenyl-1,4-benzoquinol. 2-Polyprenyl-6-methoxyphenol + Oxygen <=> 2-Methoxy-6-all-trans-polyprenyl-1,4-benzoquinol + H2O (R12658, EC 1.14.13.-). Catalysed by 2-octaprenyl-6-methoxyphenol hydroxylase: ubiH (PSm6_22860).
7) 2-Methoxy-6-all-trans-polyprenyl-1,4-benzoquinol => 5-Methoxy-2-methyl-3-(all-trans-polyprenyl)benzene-1,4-diol. S-Adenosyl-L-methionine + 2-Methoxy-6-all-trans-polyprenyl-1,4-benzoquinol <=> S-Adenosyl-L-homocysteine + 5-Methoxy-2-methyl-3-(all-trans-polyprenyl)benzene-1,4-diol (R09737, EC 2.1.1.201). Catalysed by demethylmenaquinone methyltransferase / 2-methoxy-6-polyprenyl-1,4-benzoquinol methylase: ubiE (PSm6_15950).
8) 5-Methoxy-2-methyl-3-(all-trans-polyprenyl)benzene-1,4-diol => 3-Demethylubiquinol. 5-Methoxy-2-methyl-3-(all-trans-polyprenyl)benzene-1,4-diol + Reduced acceptor + Oxygen <=> 3-Demethylubiquinol + Acceptor + H2O (R12067, EC 1.14.99.60). Catalysed by 3-demethoxyubiquinol 3-hydroxylase: coq7 (PSm6_26800), PSm6_48200.
9) 3-Demethylubiquinol => Ubiquinol. S-Adenosyl-L-methionine + 3-Demethylubiquinol <=> S-Adenosyl-L-homocysteine + Ubiquinol (R12657, EC 2.1.1.64). Catalysed by 2-polyprenyl-6-hydroxyphenyl methylase / 3-demethylubiquinone-9 3-methyltransferase: ubiG.

[Further reactions]
  1,4-Dihydroxy-2-naphthoyl-CoA => 1,4-Dihydroxy-2-naphthoate. 1,4-Dihydroxy-2-naphthoyl-CoA + H2O <=> 1,4-Dihydroxy-2-naphthoate + CoA (R07262, EC 3.1.2.28). Catalysed by 1,4-dihydroxy-2-naphthoyl-CoA hydrolase: PSm6_60060.
  Demethylmenaquinol => Menaquinol. Demethylmenaquinol + S-Adenosyl-L-methionine <=> Menaquinol + S-Adenosyl-L-homocysteine (R09736, EC 2.1.1.163). Catalysed by demethylmenaquinone methyltransferase / 2-methoxy-6-polyprenyl-1,4-benzoquinol methylase: ubiE.
  Phylloquinone => Phylloquinol. Phylloquinone + NADH + H+ <=> Phylloquinol + NAD+ (R03816, EC 1.6.5.2). Catalysed by NAD(P)H dehydrogenase (quinone): PSm6_04010, PSm6_04500, PSm6_57090; NAD(P)H dehydrogenase (quinone): PSm6_06530, PSm6_21260.
  Links 2-Polyprenyl-3-methyl-6-methoxy-1,4-benzoquinone and 2-Polyprenyl-3-methyl-5-hydroxy-6-methoxy-1,4-benzoquinone. 2-Polyprenyl-3-methyl-6-methoxy-1,4-benzoquinone + Reduced acceptor + Oxygen <=> 2-Polyprenyl-3-methyl-5-hydroxy-6-methoxy-1,4-benzoquinone + Acceptor + H2O (R08775, EC 1.14.13.-). Catalysed by 3-demethoxyubiquinol 3-hydroxylase: coq7, PSm6_48200.
  Menaquinone => Menaquinol. Menaquinone + H+ + NADH <=> Menaquinol + NAD+ (R02964, EC 1.6.5.2). Catalysed by NAD(P)H dehydrogenase (quinone): PSm6_04010, PSm6_04500, PSm6_57090; NAD(P)H dehydrogenase (quinone): PSm6_06530, PSm6_21260.
  3-(4-Hydroxyphenyl)pyruvate => Homogentisate. 3-(4-Hydroxyphenyl)pyruvate + Oxygen <=> Homogentisate + CO2 (R02521, EC 1.13.11.27). Catalysed by 4-hydroxyphenylpyruvate dioxygenase: PSm6_58310.
  4-Hydroxybenzoyl-CoA => 4-Hydroxybenzoate. 4-Hydroxybenzoyl-CoA + H2O <=> 4-Hydroxybenzoate + CoA (R01301, EC 3.1.2.23). Catalysed by 4-hydroxybenzoyl-CoA thioesterase: PSm6_06260.
  2-Polyprenyl-6-methoxyphenol + Oxygen <=> 2-Polyprenyl-6-methoxy-1,4-benzoquinone + H2O (R08773, EC 1.14.13.-). Catalysed by 2-octaprenyl-6-methoxyphenol hydroxylase: ubiH.
  2-Polyprenyl-6-methoxy-1,4-benzoquinone + S-Adenosyl-L-methionine <=> 2-Polyprenyl-3-methyl-6-methoxy-1,4-benzoquinone + S-Adenosyl-L-homocysteine (R08774). Catalysed by demethylmenaquinone methyltransferase / 2-methoxy-6-polyprenyl-1,4-benzoquinol methylase: ubiE.

[Compounds on the reference map, across all species]
L-Tyrosine; 4-Hydroxybenzoate; p-Coumaroyl-CoA; Chorismate; Geranyl diphosphate; Geranylgeranyl diphosphate; Ubiquinol; Ubiquinone; trans-Cinnamate; Homogentisate; 4-Coumarate; Menaquinone; Isochorismate; 3-(4-Hydroxyphenyl)pyruvate; Phylloquinone; alpha-Tocopherol; gamma-Tocopherol; 2-Succinylbenzoate; 4-Hydroxybenzoyl-CoA; 2-Succinylbenzoyl-CoA; Phylloquinol; 1,4-Dihydroxy-2-naphthoate; (R)-3-(4-Hydroxyphenyl)lactate; 4-(beta-D-Glucosyloxy)benzoate; all-trans-Nonaprenyl diphosphate; Phytyl diphosphate; 2-Polyprenylphenol; (1R,6R)-6-Hydroxy-2-succinylcyclohexa-2,4-diene-1-carboxylate; Menaquinol; all-trans-Polyprenyl diphosphate; 4-Hydroxy-3-polyprenylbenzoate; Vitamin K1 epoxide; Spirodilactone; Geranylhydroquinone; 2-Phytyl-1,4-naphthoquinone; delta-Tocopherol; beta-Tocopherol; alpha-Tocotrienol; beta-Tocotrienol; gamma-Tocotrienol; delta-Tocotrienol; 1,4-Dihydroxy-2-naphthoyl-CoA; 2-Methyl-6-phytylquinol; 2,3-Dimethyl-5-phytylquinol; 2-Succinyl-5-enolpyruvyl-6-hydroxy-3-cyclohexene-1-carboxylate; Plastoquinol-9; Futalosine; Dehypoxanthine futalosine; Cyclic dehypoxanthine futalosine; 1,4-Dihydroxy-6-naphthoate; Shikonin; 2-Polyprenyl-6-hydroxyphenol; 2-Polyprenyl-6-methoxyphenol; 3,4-Dihydroxy-5-polyprenylbenzoate; 3-Methoxy-4-hydroxy-5-polyprenylbenzoate; 2-Polyprenyl-3-methyl-6-methoxy-1,4-benzoquinone; 2-Polyprenyl-3-methyl-5-hydroxy-6-methoxy-1,4-benzoquinone; 2-Methyl-6-solanyl-1,4-benzoquinol; Geranyl-hydroxybenzoate; 3''-Hydroxy-geranylhydroquinone; Deoxyshikonin; Dihydroechinofuran; Dihydroshikonofuran; Demethylmenaquinol; 2-Methoxy-6-all-trans-polyprenyl-1,4-benzoquinol; 5-Methoxy-2-methyl-3-(all-trans-polyprenyl)benzene-1,4-diol; 2,3-Epoxymenaquinone; 6-Geranylgeranyl-2-methylbenzene-1,4-diol; 6-Geranylgeranyl-2,3-dimethylbenzene-1,4-diol; 3-[(1-Carboxyvinyl)oxy]benzoate; 6-Amino-6-deoxyfutalosine; Demethylphylloquinol; 3-Demethylubiquinol; 2-Carboxy-1,4-naphthoquinone

This pathway is Ubiquinone and other terpenoid-quinone biosynthesis - Pseudomonas solani Sm006.
KEGG pathway psoa00130
Class: Metabolism > Metabolism of cofactors and vitamins

Ubiquinone (UQ), also called coenzyme Q, and plastoquinone (PQ) are electron carriers in oxidative phosphorylation and photosynthesis, respectively. The quinoid nucleus of ubiquinone is derived from the shikimate pathway; 4-hydroxybenzoate is directly formed from chorismate in bacteria, while it can be formed from either chorismate or tyrosine in yeast. The following biosynthesis of terpenoid moiety involves reactions of prenylation, decarboxylation, and three hydroxylations alternating with three methylations. The order of these reactions are somewhat different between bacteria and yeast. Phylloquinone (vitamin K1), menaquinone (vitamin K2), and tocopherol (vitamin E) are fat-soluble vitamins. Phylloquinone is a compound present in all photosynthetic plants serving as a cofactor for photosystem I-mediated electron transport. Menaquinone is an obligatory component of the electron-transfer pathway in bacteria.

[Modules complete in this genome]
  Ubiquinone biosynthesis, prokaryotes, chorismate (+ polyprenyl-PP) => ubiquinol (M00117)

[Related pathways]
  Oxidative phosphorylation; Phenylalanine, tyrosine and tryptophan biosynthesis; Terpenoid backbone biosynthesis
